MapMan bin: Protein biosynthesis > organelle machinery > peptide deformylation
Species: Schrenkiella parvula
Database: MapMan bin assignment (PLAZA 5.0)
Identifier: 17.7.6
Parent bin: Protein biosynthesis > organelle machinery
Child terms with annotated genes: Protein biosynthesis > organelle machinery > peptide deformylation > formylmethionine deformylase (PDF) (2)

Protein biosynthesis > organelle machinery > peptide deformylation > formylmethionine deformylase (PDF) (2):
- Sp1g13740
- Sp6g29380
